UDP-alpha-D-glucuronate biosynthesis in Irena cyanogastra

Class: Nucleotide-sugar biosynthesis. Proteins placed by automatic annotation (unreviewed entries).

Sub-pathway: UDP-alpha-D-glucuronate from UDP-alpha-D-glucose
Step 1 of 1: UDP-glucose 6-dehydrogenase (EC 1.1.1.22). Genes: Ugdh (IRECYA_R13248, A0A7K9QK10)
  UDP-alpha-D-glucose + 2 NAD(+) + H2O = UDP-alpha-D-glucuronate + 2 NADH + 3 H(+) [RHEA:23596]
